# Platelet activation - Pteronotus mesoamericanus (Parnell's mustached bat)
KEGG pathway ppam04611
Organism: Pteronotus mesoamericanus (Parnell's mustached bat) (Eukaryotes > Animals > Mammals > Chiroptera)
Projected from a reference pathway through KEGG orthologs, so not all of it need apply to this organism.
Class: Organismal Systems > Immune system

[Interactions and regulation (reference wiring, genes placed by orthology)]
  Thromboxane A2 activates TBXA2R.
  TBXA2R activates GNA13 and 129078244 [GNAQ].
  GNA13 activates ARHGEF1/ARHGEF12.
  ARHGEF1/ARHGEF12 activates RHOA/129074464 [RHOA]/129085967 [RHOA].
  RHOA/129074464 [RHOA]/129085967 [RHOA] activates ROCK1/ROCK2.
  ROCK1/ROCK2 activates PPP1CB group (PPP1CB, PPP1CA, PPP1CC, PPP1R12A) by phosphorylation.
  PPP1CB group activates 129068771 [MYL12] group (129068771 [MYL12], 129074248 [MYL12], 129076246 [MYL12], 129078611 [MYL12], 129078613 [MYL12]) by dephosphorylation.
  129078244 [GNAQ] activates PLCB2 group (PLCB2, PLCB3, PLCB4, PLCB1).
  PLCB2 group activates D-myo-Inositol 1,4,5-trisphosphate and Diacylglycerol.
  D-myo-Inositol 1,4,5-trisphosphate activates ITPR1/ITPR2/ITPR3.
  Diacylglycerol activates PRKCZ/PRKCI and RASGRP1/RASGRP2.
  RASGRP1/RASGRP2 activates RAP1A/RAP1B.
  RASGRP1/RASGRP2 indirectly activates PLA2G4F group (PLA2G4F, PLA2G4D, PLA2G4E, PLA2G4B, PLA2G4A).
  RAP1A/RAP1B activates APBB1IP.
  APBB1IP activates TLN2/TLN1.
  TLN2/TLN1 activates ITGA2B/ITGB3.
  ITGA2B/ITGB3 activates GNA13.
  ITGA2B/ITGB3 binds FGA/FGB/FGG.
  GNA13 activates SRC.
  SRC activates ARHGAP35 by phosphorylation.
  ARHGAP35 inhibits RHOA/129074464 [RHOA]/129085967 [RHOA].
  PLA2G4F group activates Arachidonate.
  PRKCZ/PRKCI activates RAP1A/RAP1B.
  F2 activates F2R/F2RL3.
  F2R/F2RL3 activates GNA13 and 129078244 [GNAQ].
  ATP activates P2RX1.
  STIM1 indirectly activates ORAI1.
  ADP activates P2RX1, P2RY1 and P2RY12.
  P2RY1 activates 129078244 [GNAQ].
  P2RY12 activates GNAI1/GNAI3/GNAI2.
  GNAI1/GNAI3/GNAI2 activates PIK3CG/PIK3R5/PIK3R6.
  GNAI1/GNAI3/GNAI2 inhibits ADCY1 group (ADCY1, ADCY2, ADCY3, ADCY4, ADCY5, ADCY6, ADCY7, ADCY8, ADCY9).
  ADCY1 group activates 3',5'-Cyclic AMP.
  3',5'-Cyclic AMP inhibits ITPR1/ITPR2/ITPR3.
  3',5'-Cyclic AMP activates PRKACA/PRKACB.
  PRKACA/PRKACB activates VASP by phosphorylation.
  VASP activates ACTB/ACTG1.
  ACTB/ACTG1 activates ITGA2B/ITGB3.
  Calcium cation activates MYLK3 group (MYLK3, MYLK2, MYLK, MYLK4) and RASGRP1/RASGRP2.
  MYLK3 group activates 129068771 [MYL12] group by phosphorylation.
  FERMT3 activates ITGA2B/ITGB3.
  COL1A2/COL1A1/COL3A1 activates GP6 and ITGA2/ITGB1.
  GP6 binds LYN, FYN and FCER1G.
  FCER1G binds SYK.
  FCER1G activates PIK3CD group (PIK3CD, PIK3CA, PIK3CB, PIK3R3, PIK3R1, PIK3R2).
  PIK3CD group indirectly activates the complex of LCP2 + BTK + PLCG2 and AKT1/AKT3/AKT2.
  AKT1/AKT3/AKT2 activates NOS3 by phosphorylation.
  NOS3 activates Nitric oxide.
  Nitric oxide activates GUCY1A1/GUCY1A2/GUCY1B1.
  GUCY1A1/GUCY1A2/GUCY1B1 activates 3',5'-Cyclic GMP.
  3',5'-Cyclic GMP activates PRKG1/PRKG2.
  PRKG1/PRKG2 activates MAPK14 group (MAPK14, MAPK13, MAPK12, MAPK11).
  MAPK14 group activates MAPK3/MAPK1.
  MAPK3/MAPK1 indirectly activates PLA2G4F group.
  FYN activates FCER1G by phosphorylation.
  LYN activates FCER1G by phosphorylation.
  ITGA2/ITGB1 activates PIK3CD group.
  Prostaglandin I2 activates PTGIR.
  PTGIR activates GNAS/129070597 [GNAS].
  GNAS/129070597 [GNAS] activates ADCY1 group.
  Phosphatidylinositol-3,4,5-trisphosphate activates RASGRP1/RASGRP2 and AKT1/AKT3/AKT2.
  SYK activates PLCG2.
  PLCG2 activates D-myo-Inositol 1,4,5-trisphosphate and Diacylglycerol.
  ADAMTS13 inhibits VWF.
  VWF activates the complex of GP1BA + GP1BB + GP9 + GP5.
  The complex of GP1BA + GP1BB + GP9 + GP5 binds LYN.
  The complex of GP1BA + GP1BB + GP9 + GP5 activates PIK3CD group.
  PTGS1 activates Prostaglandin H2 and Prostaglandin G2.
  TBXAS1 activates Thromboxane A2.

[Genes]
  PTGS1 (129079614): prostaglandin-endoperoxide synthase 1 [K00509; EC 1.14.99.1]
  MYLK3 (129068186): myosin light chain kinase 3 [K00907; EC 2.7.11.18]
  MYLK2 (129070789): myosin light chain kinase 2, skeletal/cardiac muscle [K00907; EC 2.7.11.18]
  MYLK (129071824): myosin light chain kinase, smooth muscle isoform X1 [K00907; EC 2.7.11.18]
  MYLK4 (129085550): myosin light chain kinase family member 4 isoform X1 [K00907; EC 2.7.11.18]
  PIK3CD (129075675): phosphatidylinositol 4,5-bisphosphate 3-kinase catalytic subunit delta isoform isoform X1 [K00922; EC 2.7.1.153]
  PIK3CA (129076577): phosphatidylinositol 4,5-bisphosphate 3-kinase catalytic subunit alpha isoform [K00922; EC 2.7.1.153]
  PIK3CB (129088291): phosphatidylinositol 4,5-bisphosphate 3-kinase catalytic subunit beta isoform [K00922; EC 2.7.1.153]
  F2 (129081443): prothrombin [K01313; EC 3.4.21.5]
  TBXAS1 (129063534): thromboxane-A synthase [K01832; EC 5.3.99.5]
  PIK3R3 (129069407): phosphatidylinositol 3-kinase regulatory subunit gamma isoform X1 [K02649]
  PIK3R1 (129074590): phosphatidylinositol 3-kinase regulatory subunit alpha isoform X1 [K02649]
  PIK3R2 (129074969): phosphatidylinositol 3-kinase regulatory subunit beta [K02649]
  VWF (129071415): von Willebrand factor [K03900]
  FGA (129061596): fibrinogen alpha chain [K03903]
  FGB (129061610): fibrinogen beta chain [K03904]
  FGG (129061579): fibrinogen gamma chain isoform X1 [K03905]
  F2R (129074626): proteinase-activated receptor 1 [K03914]
  F2RL3 (129074816): proteinase-activated receptor 4 [K04236]
  PTGIR (129082768): prostacyclin receptor [K04263]
  TBXA2R (129074312): thromboxane A2 receptor [K04264]
  P2RY1 (129075674): P2Y purinoceptor 1 [K04270]
  P2RY12 (129079931): P2Y purinoceptor 12 [K04298]
  PRKACA (129061554): cAMP-dependent protein kinase catalytic subunit alpha [K04345; EC 2.7.11.11]
  PRKACB (129065641): cAMP-dependent protein kinase catalytic subunit beta isoform X1 [K04345; EC 2.7.11.11]
  RASGRP1 (129063058): RAS guanyl-releasing protein 1 [K04350]
  RAP1A (129063844): ras-related protein Rap-1A [K04353]
  MAPK3 (129078069): mitogen-activated protein kinase 3 [K04371; EC 2.7.11.24]
  MAPK1 (129086248): mitogen-activated protein kinase 1 [K04371; EC 2.7.11.24]
  MAPK14 (129067412): mitogen-activated protein kinase 14 isoform X1 [K04441; EC 2.7.11.24]
  MAPK13 (129067413): mitogen-activated protein kinase 13 [K04441; EC 2.7.11.24]
  MAPK12 (129068299): mitogen-activated protein kinase 12 [K04441; EC 2.7.11.24]
  MAPK11 (129068300): mitogen-activated protein kinase 11 [K04441; EC 2.7.11.24]
  AKT1 (129066231): RAC-alpha serine/threonine-protein kinase [K04456; EC 2.7.11.1]
  AKT3 (129073033): RAC-gamma serine/threonine-protein kinase [K04456; EC 2.7.11.1]
  AKT2 (129076641): RAC-beta serine/threonine-protein kinase [K04456; EC 2.7.11.1]
  129074464: transforming protein RhoA-like isoform X1 [K04513]
  129085967: LOW QUALITY PROTEIN: transforming protein RhoA-like [K04513]
  RHOA (129087688): transforming protein RhoA [K04513]
  ROCK1 (129078629): rho-associated protein kinase 1 isoform X1 [K04514; EC 2.7.11.39]
  GNAI1 (129063302): guanine nucleotide-binding protein G(i) subunit alpha-1 [K04630]
  GNAI3 (129063882): guanine nucleotide-binding protein G(i) subunit alpha-3 [K04630]
  GNAI2 (129087786): guanine nucleotide-binding protein G(i) subunit alpha-2 [K04630]
  GNAS (129070595): guanine nucleotide-binding protein G(s) subunit alpha isoforms XLas isoform X1 [K04632]
  129070597: neuroendocrine secretory protein 55-like [K04632]
  129078244: guanine nucleotide-binding protein G(q) subunit alpha [K04634]
  GNA13 (129070232): guanine nucleotide-binding protein subunit alpha-13 [K04639]
  ITPR1 (129087685): inositol 1,4,5-trisphosphate receptor type 1 isoform X1 [K04958]
  ITPR2 (129084965): inositol 1,4,5-trisphosphate receptor type 2 [K04959]
  ITPR3 (129067386): inositol 1,4,5-trisphosphate receptor type 3 [K04960]
  P2RX1 (129072378): P2X purinoceptor 1 [K05215]
  ACTB (129069129): actin, cytoplasmic 1 [K05692]
  ACTG1 (129086550): actin, cytoplasmic 2 [K05692]
  FYN (129067708): tyrosine-protein kinase Fyn isoform X1 [K05703; EC 2.7.10.2]
  SRC (129070719): proto-oncogene tyrosine-protein kinase Src isoform X1 [K05704; EC 2.7.10.2]
  ITGB1 (129077762): integrin beta-1 isoform X1 [K05719]
  ARHGAP35 (129082880): rho GTPase-activating protein 35 [K05732]
  LYN (129077477): tyrosine-protein kinase Lyn isoform X1 [K05854; EC 2.7.10.2]
  SYK (129082351): tyrosine-protein kinase SYK isoform X1 [K05855; EC 2.7.10.2]
  PLCB2 (129064066): 1-phosphatidylinositol 4,5-bisphosphate phosphodiesterase beta-2 [K05858; EC 3.1.4.11]
  PLCB3 (129068613): 1-phosphatidylinositol 4,5-bisphosphate phosphodiesterase beta-3 [K05858; EC 3.1.4.11]
  PLCB4 (129070855): 1-phosphatidylinositol 4,5-bisphosphate phosphodiesterase beta-4 isoform X1 [K05858; EC 3.1.4.11]
  PLCB1 (129070857): 1-phosphatidylinositol 4,5-bisphosphate phosphodiesterase beta-1 isoform X1 [K05858; EC 3.1.4.11]
  PLCG2 (129075160): 1-phosphatidylinositol 4,5-bisphosphate phosphodiesterase gamma-2 [K05859; EC 3.1.4.11]
  PRKCI (129076293): protein kinase C iota type [K06069; EC 2.7.11.13]
  COL1A2 (129062886): collagen alpha-2(I) chain [K06236]
  COL1A1 (129080225): collagen alpha-1(I) chain [K06236]
  GP5 (129079790): LOW QUALITY PROTEIN: platelet glycoprotein V [K06260]
  GP1BA (129072207): platelet glycoprotein Ib alpha chain [K06261]
  GP1BB (129086227): platelet glycoprotein Ib beta chain [K06262]
  GP9 (129081740): platelet glycoprotein IX [K06263]
  GP6 (129082523): platelet glycoprotein VI [K06264]
  PPP1CB (129066652): serine/threonine-protein phosphatase PP1-beta catalytic subunit [K06269; EC 3.1.3.16]
  PPP1CA (129068538): serine/threonine-protein phosphatase PP1-alpha catalytic subunit [K06269; EC 3.1.3.16]
  PPP1CC (129087372): serine/threonine-protein phosphatase PP1-gamma catalytic subunit [K06269; EC 3.1.3.16]
  PPP1R12A (129075912): protein phosphatase 1 regulatory subunit 12A isoform X1 [K06270]
  TLN2 (129064198): talin-2 [K06271]
  TLN1 (129079428): talin-1 isoform X1 [K06271]
  VASP (129082864): vasodilator-stimulated phosphoprotein isoform X1 [K06274]
  ITGA2B (129086601): integrin alpha-IIb [K06476]
  ITGA2 (129071985): integrin alpha-2 [K06481]
  ITGB3 (129071582): integrin beta-3 isoform X1 [K06493]
  LCP2 (129066488): lymphocyte cytosolic protein 2 [K07361]
  BTK (129069600): tyrosine-protein kinase BTK [K07370; EC 2.7.10.2]
  PRKG1 (129069979): cGMP-dependent protein kinase 1 isoform X1 [K07376; EC 2.7.11.12]
  ARHGEF12 (129085990): rho guanine nucleotide exchange factor 12 isoform X1 [K07532]
  RAP1B (129075864): ras-related protein Rap-1b [K07836]
  FCER1G (129081927): high affinity immunoglobulin epsilon receptor subunit gamma [K07983]
  ADCY1 (129068928): adenylate cyclase type 1 [K08041; EC 4.6.1.1]
  ADCY2 (129074539): adenylate cyclase type 2 isoform X1 [K08042; EC 4.6.1.1]
  ADCY3 (129067273): adenylate cyclase type 3 [K08043; EC 4.6.1.1]
  ADCY4 (129074168): adenylate cyclase type 4 [K08044; EC 4.6.1.1]
  ADCY5 (129071827): adenylate cyclase type 5 [K08045; EC 4.6.1.1]
  ADCY6 (129084881): adenylate cyclase type 6 [K08046; EC 4.6.1.1]
  ADCY7 (129068161): adenylate cyclase type 7 [K08047; EC 4.6.1.1]
  ADCY8 (129084082): adenylate cyclase type 8 [K08048; EC 4.6.1.1]
  ADCY9 (129083643): adenylate cyclase type 9 [K08049; EC 4.6.1.1]
  SNAP23 (129064321): synaptosomal-associated protein 23 isoform X1 [K08508]
  VAMP8 (129073960): vesicle-associated membrane protein 8 [K08512]
  ADAMTS13 (129079464): LOW QUALITY PROTEIN: A disintegrin and metalloproteinase with thrombospondin motifs 13 [K08627; EC 3.4.24.87]
  GUCY1A1 (129072465): guanylate cyclase soluble subunit alpha-1 [K12318; EC 4.6.1.2]
  GUCY1A2 (129085997): guanylate cyclase soluble subunit alpha-2 [K12318; EC 4.6.1.2]
  GUCY1B1 (129072572): guanylate cyclase soluble subunit beta-1 [K12319; EC 4.6.1.2]
  ARHGEF1 (129075423): rho guanine nucleotide exchange factor 1 isoform X1 [K12330]
  RASGRP2 (129068603): RAS guanyl-releasing protein 2 [K12361]
  129068771: myosin regulatory light polypeptide 9-like [K12757]
  129074248: myosin regulatory light polypeptide 9-like [K12757]
  129076246: myosin regulatory light chain 12B [K12757]
  129078611: myosin regulatory light chain 12B [K12757]
  129078613: myosin regulatory light polypeptide 9 isoform X1 [K12757]
  NOS3 (129086753): nitric oxide synthase, endothelial [K13242; EC 1.14.13.39]
  ORAI1 (129087147): calcium release-activated calcium channel protein 1 [K16056]
  STIM1 (129076347): stromal interaction molecule 1 isoform X1 [K16059]
  PLA2G4F (129064043): cytosolic phospholipase A2 zeta [K16342; EC 3.1.1.4]
  PLA2G4D (129064044): cytosolic phospholipase A2 delta [K16342; EC 3.1.1.4]
  PLA2G4E (129064045): cytosolic phospholipase A2 epsilon [K16342; EC 3.1.1.4]
  PLA2G4B (129064047): cytosolic phospholipase A2 beta [K16342; EC 3.1.1.4]
  PLA2G4A (129081965): cytosolic phospholipase A2 [K16342; EC 3.1.1.4]
  FERMT3 (129068616): fermitin family homolog 3 [K17084]
  ROCK2 (129067577): rho-associated protein kinase 2 isoform X1 [K17388; EC 2.7.11.39]
  APBB1IP (129086011): amyloid beta A4 precursor protein-binding family B member 1-interacting protein [K17704]
  PRKCZ (129079095): protein kinase C zeta type isoform X1 [K18952; EC 2.7.11.13]
  PRKG2 (129084129): cGMP-dependent protein kinase 2 isoform X1 [K19477; EC 2.7.11.12]
  COL3A1 (129061651): collagen alpha-1(III) chain [K19720]
  PIK3CG (129062922): phosphatidylinositol 4,5-bisphosphate 3-kinase catalytic subunit gamma isoform [K21289; EC 2.7.1.153]
  PIK3R5 (129068705): phosphoinositide 3-kinase regulatory subunit 5 isoform X1 [K21290]
  PIK3R6 (129068706): phosphoinositide 3-kinase regulatory subunit 6 [K21290]
